# Galactose metabolism - Acidithiobacillus ferrianus
KEGG pathway afh00052
Organism: Acidithiobacillus ferrianus (Prokaryotes > Bacteria > other Pseudomonadota > Acidithiobacillus)
Derived from the reference map by orthology, which does not show that the pathway is active here.
Only part of this genome's gene assignments is listed here.
Class: Metabolism > Carbohydrate metabolism

[Reactions]
UDP-alpha-D-galactose <=> UDP-glucose. UDP-glucose <=> UDP-alpha-D-galactose (R00291, EC 5.1.3.2). Catalysed by UDP-glucose 4-epimerase: galE (GL267_015190).
D-Glucose 1-phosphate <=> UDP-glucose. UTP + D-Glucose 1-phosphate <=> Diphosphate + UDP-glucose (R00289, EC 2.7.7.9). Catalysed by UTP--glucose-1-phosphate uridylyltransferase: galU (GL267_003730), galU (GL267_008975), galU (GL267_011120).
